A KEGG organism pathway
Organism: Paraneptunicella aestuarii (Prokaryotes > Bacteria > other Gammaproteobacteria > Paraneptunicella)
The steps and any description are KEGG's general ones. This genome's genes are matched to them by orthology.

Reactions:
- L-Tyrosine <=> 3-(4-Hydroxyphenyl)pyruvate. L-Tyrosine + 2-Oxoglutarate <=> 3-(4-Hydroxyphenyl)pyruvate + L-Glutamate (R00734, EC 2.6.1.1, 2.6.1.9). Catalysed by aspartate aminotransferase: KIH87_16080; aspartate aminotransferase: KIH87_09260; histidinol-phosphate aminotransferase: hisC (KIH87_13640).
- Prephenate => 3-(4-Hydroxyphenyl)pyruvate. Prephenate + NAD+ <=> 3-(4-Hydroxyphenyl)pyruvate + CO2 + NADH + H+ (R01728, EC 1.3.1.12). Catalysed by chorismate mutase / prephenate dehydrogenase: tyrA (KIH87_07215).

The pathway described above: Novobiocin biosynthesis - Paraneptunicella aestuarii
KEGG pathway paew00401
Class: Metabolism > Biosynthesis of other secondary metabolites
